EMBL GEMs Ketogulonicigenium vulgare WSH 001: Pentose phosphate pathway
Organism: Ketogulonicigenium vulgare WSH 001
12 reactions and 10 genes.
The model file names no subsystems; reactions are grouped by the subsystem or pathway that their identifiers have in BiGG, VMH, KEGG or MetaCyc, so a group may be only a fragment of its pathway.

- D-Glucose 6-phosphate + NADP+ ⇌ 6-phospho-D-glucono-1,5-lactone + H+ + NADPH in the cytosol. Glucose 6-phosphate dehydrogenase (EC 1.1.1.49), encoded by YP_005794959.1.
- 6-phospho-D-glucono-1,5-lactone + H2O → 6-Phospho-D-gluconate + H+ in the cytosol. 6-phosphogluconolactonase (EC 3.1.1.31), encoded by YP_005794958.1.
- 6-Phospho-D-gluconate → 2-Dehydro-3-deoxy-D-gluconate 6-phosphate + H2O in the cytosol. 6-phosphogluconate dehydratase (EC 4.2.1.12), encoded by YP_005796587.1.
- 2-Dehydro-3-deoxy-D-gluconate 6-phosphate → Glyceraldehyde 3-phosphate + Pyruvate in the cytosol. 2-dehydro-3-deoxy-phosphogluconate aldolase (EC 4.1.2.55), encoded by YP_005796588.1.
- Glyceraldehyde 3-phosphate + Sedoheptulose 7-phosphate ⇌ D-Erythrose 4-phosphate + D-Fructose 6-phosphate in the cytosol. Transaldolase (EC 2.2.1.2), encoded by YP_005795071.1.
- D-Erythrose 4-phosphate + D-Xylulose 5-phosphate ⇌ D-Fructose 6-phosphate + Glyceraldehyde 3-phosphate in the cytosol. Transketolase (EC 2.2.1.1), encoded by YP_005795506.1.
- Alpha-D-Ribose 5-phosphate + D-Xylulose 5-phosphate ⇌ Glyceraldehyde 3-phosphate + Sedoheptulose 7-phosphate in the cytosol. Transketolase (EC 2.2.1.1), encoded by YP_005795506.1.
- 6-Phospho-D-gluconate + NADP+ → CO2 + NADPH + D-Ribulose 5-phosphate in the cytosol. Phosphogluconate dehydrogenase (EC 1.1.1.44), encoded by YP_005794200.1.
- D-Ribulose 5-phosphate ⇌ D-Xylulose 5-phosphate in the cytosol. Ribulose 5-phosphate 3-epimerase (EC 5.1.3.1), encoded by YP_005796028.1.
- Alpha-D-Ribose 5-phosphate ⇌ D-Ribulose 5-phosphate in the cytosol. Ribose-5-phosphate isomerase (EC 5.3.1.6), encoded by YP_005794191.1.
- D-Glucose 6-phosphate ⇌ Beta D glucose 6 phosphate in the cytosol. Glucose 6 phosphate isomerase (EC 5.3.1.9), encoded by YP_005794957.1.
- NADP+ + Beta D glucose 6 phosphate → 6-phospho-D-glucono-1,5-lactone + H+ + NADPH in the cytosol. Beta-D-Glucose-6-phosphate NADP+ 1-oxoreductase (EC 1.1.1.49), encoded by YP_005794959.1.

Genes: YP_005796588.1, YP_005796587.1, YP_005794959.1, YP_005794957.1, YP_005794200.1, YP_005794958.1, YP_005796028.1, YP_005794191.1, YP_005795071.1, YP_005795506.1